EMBL GEMs Azorhizobium caulinodans ORS 571: Nitrogen metabolism
Organism: Azorhizobium caulinodans ORS 571
12 reactions and 20 genes.
The model file names no subsystems; reactions are grouped by the subsystem or pathway that their identifiers have in BiGG, VMH, KEGG or MetaCyc, so a group may be only a fragment of its pathway.

- Allantoin + H2O => Allantoate + H+ in the cytosol. Allantoinase (EC 3.5.2.5), encoded by WP_012169319.1 or WP_012172417.1.
- Cyanate + 3 H+ + Bicarbonate => 2 CO2 + Ammonium in the cytosol. Cyanate aminohydrolase (EC 4.2.1.104), encoded by WP_012169294.1.
- CO2 + 5,10-Methylenetetrahydrofolate + NADH + Ammonium => Glycine + NAD+ + 5,6,7,8-Tetrahydrofolate in the cytosol. GLYCL 2 (EC 2.1.2.10), encoded by WP_012169903.1 or WP_012172765.1.
- CO2 + H2O <=> Carbonic acid in the cytosol. Carboxylic acid dissociation, encoded by WP_012169449.1 or WP_043879135.1.
- H+ + NADH + 2 Nitric oxide => H2O + Nitrous oxide + NAD+ in the cytosol. NADH:flavorubredoxin oxidoreductase (EC 1.7.1.14), encoded by WP_012169136.1 and WP_012171571.1.
- H+ + Nitrous oxide + NADH => H2O + NAD+ + Nitrogen in the cytosol. Nitrous oxide reductase (nadh) (EC 1.7.99.6), no gene assigned.
- 16 ATP + 16 H2O + 4 Ferredoxin (reduced form 4:2) + Nitrogen => 16 ADP + 6 H+ + H2 + 2 Ammonium + 16 Phosphate + 4 Ferredoxin (oxidized form 4:2) in the cytosol. Nitrogenase, encoded by WP_012169565.1 and WP_012169567.1 and WP_012169569.1 and WP_012169570.1 and WP_012169571.1 and WP_012169572.1 and WP_012171937.1.
- NADH + 2 Nitric oxide + 2 O2 => H+ + NAD+ + 2 Nitrate in the cytosol. Nitric oxide dioxygenase (EC 1.14.12.17), encoded by WP_012171275.1.
- 2 H+ + Nitrate + 2 Reduced ferredoxin => H2O + Nitrite + 2 Oxidized ferredoxin in the cytosol. Ferredoxin-nitrate reductase (EC 1.7.7.2), encoded by WP_012169210.1.
- 8 H+ + Nitrite + 6 Reduced ferredoxin => 2 H2O + Ammonium + 6 Oxidized ferredoxin in the cytosol. Ferredoxin-Nitrite Reductase (EC 1.7.7.1), encoded by WP_012169212.1.
- NADPH + 2 Nitric oxide + 2 O2 => H+ + NADP+ + 2 Nitrate in the cytosol. Nitric oxide dioxygenase (EC 1.14.12.17), encoded by WP_012171275.1.
- 2 H+ + H2O + (-)-Ureidoglycolate => CO2 + Glyoxylate + 2 Ammonium in the cytosol. Ureidoglycolate hydrolase (EC 3.5.3.19), encoded by WP_043879607.1.